Pathway: Pyruvate metabolism - Nitrosomonas communis
KEGG pathway nco00620
Organism: Nitrosomonas communis (Prokaryotes > Bacteria > Betaproteobacteria > Nitrosomonas)
Projected from a reference pathway through KEGG orthologs, so not all of it need apply to this organism.
Class: Metabolism > Carbohydrate metabolism

Pyruvate oxidation, pyruvate => acetyl-CoA (module M00307, complete in this genome):
1. Pyruvate + Thiamin diphosphate => 2-(alpha-Hydroxyethyl)thiamine diphosphate. Pyruvate + Thiamin diphosphate <=> 2-(alpha-Hydroxyethyl)thiamine diphosphate + CO2 (R00014, EC 1.2.4.1). Catalysed by pyruvate dehydrogenase E1 component: aceE (AAW31_15025).
2. 2-(alpha-Hydroxyethyl)thiamine diphosphate + Enzyme N6-(lipoyl)lysine <=> [Dihydrolipoyllysine-residue acetyltransferase] S-acetyldihydrolipoyllysine + Thiamin diphosphate (R03270, EC 1.2.4.1). Catalysed by pyruvate dehydrogenase E1 component: aceE.
3. [Dihydrolipoyllysine-residue acetyltransferase] S-acetyldihydrolipoyllysine <=> Acetyl-CoA + Enzyme N6-(dihydrolipoyl)lysine. Acetyl-CoA + Enzyme N6-(dihydrolipoyl)lysine <=> CoA + [Dihydrolipoyllysine-residue acetyltransferase] S-acetyldihydrolipoyllysine (R02569, EC 2.3.1.12). Catalysed by pyruvate dehydrogenase E2 component (dihydrolipoyllysine-residue acetyltransferase): AAW31_15020.
* Alternative to steps 1-3: Pyruvate => Acetyl-CoA. Pyruvate + CoA + NAD+ <=> Acetyl-CoA + CO2 + NADH + H+ (R00209, EC 1.2.1.104). Catalysed by pyruvate dehydrogenase E1 component: aceE; dihydrolipoyl dehydrogenase: AAW31_03535, AAW31_14310, AAW31_15560; pyruvate dehydrogenase E2 component (dihydrolipoyllysine-residue acetyltransferase): AAW31_15020.
4. Enzyme N6-(dihydrolipoyl)lysine <=> Enzyme N6-(lipoyl)lysine. Enzyme N6-(dihydrolipoyl)lysine + NAD+ <=> Enzyme N6-(lipoyl)lysine + NADH + H+ (R07618, EC 1.8.1.4). Catalysed by dihydrolipoyl dehydrogenase: AAW31_03535, AAW31_14310, AAW31_15560.

CAM (Crassulacean acid metabolism), dark (module M00168, complete in this genome):
1. Phosphoenolpyruvate + CO2 => Oxaloacetate. Orthophosphate + Oxaloacetate <=> H2O + Phosphoenolpyruvate + CO2 (R00345, EC 4.1.1.31). Catalysed by phosphoenolpyruvate carboxylase: AAW31_09190.
2. Oxaloacetate <=> (S)-Malate. (S)-Malate + NAD+ <=> Oxaloacetate + NADH + H+ (R00342, EC 1.1.1.37). Catalysed by malate dehydrogenase: AAW31_11350.

Further reactions:
* (S)-Malate <=> Pyruvate + CO2. (S)-Malate + NADP+ <=> Pyruvate + CO2 + NADPH + H+ (R00216, EC 1.1.1.40). Catalysed by malate dehydrogenase (oxaloacetate-decarboxylating)(NADP+): AAW31_18225.
* Acetyl phosphate <=> Acetate. ATP + Acetate <=> ADP + Acetyl phosphate (R00315, EC 2.7.2.1). Catalysed by acetate kinase: AAW31_09390.
* Pyruvate <=> Phosphoenolpyruvate. ATP + Pyruvate + H2O <=> AMP + Phosphoenolpyruvate + Orthophosphate (R00199, EC 2.7.9.2). Catalysed by pyruvate, water dikinase: AAW31_15130.
* Phosphoenolpyruvate => Pyruvate. ATP + Pyruvate <=> ADP + Phosphoenolpyruvate (R00200, EC 2.7.1.40). Catalysed by pyruvate kinase: AAW31_12035.
* Acetate <=> Acetyl adenylate. ATP + Acetate <=> Diphosphate + Acetyl adenylate (R00316, EC 6.2.1.1). Catalysed by acetyl-CoA synthetase: AAW31_15755.
* Acetyl adenylate <=> Acetyl-CoA. Acetyl adenylate + CoA <=> AMP + Acetyl-CoA (R00236, EC 6.2.1.1). Catalysed by acetyl-CoA synthetase: AAW31_15755.
* Acetyl-CoA => Acetoacetyl-CoA. 2 Acetyl-CoA <=> CoA + Acetoacetyl-CoA (R00238, EC 2.3.1.9). Catalysed by acetyl-CoA C-acetyltransferase: AAW31_08480.
* Acetyl-CoA => Malonyl-CoA. ATP + Acetyl-CoA + HCO3- <=> ADP + Orthophosphate + Malonyl-CoA (R00742, EC 6.4.1.2). Catalysed by acetyl-CoA carboxylase, biotin carboxylase subunit: AAW31_05020; acetyl-CoA carboxylase carboxyl transferase subunit alpha: AAW31_08680; acetyl-CoA carboxylase carboxyl transferase subunit beta: AAW31_15700; acetyl-CoA carboxylase biotin carboxyl carrier protein: AAW31_05015.
* Acetyl-CoA => alpha-Isopropylmalate. alpha-Isopropylmalate + CoA <=> Acetyl-CoA + 3-Methyl-2-oxobutanoic acid + H2O (R01213, EC 2.3.3.13). Catalysed by 2-isopropylmalate synthase: AAW31_05550.
* Phosphoenolpyruvate => Pyruvate. Nucleoside triphosphate + Pyruvate <=> NDP + Phosphoenolpyruvate (R02320, EC 2.7.1.40). Catalysed by pyruvate kinase: AAW31_12035.
* (S)-Malate <=> Fumarate. (S)-Malate <=> Fumarate + H2O (R01082, EC 4.2.1.2). Catalysed by fumarate hydratase, class II: AAW31_10905.
* (S)-Lactate <=> Pyruvate. (S)-Lactate + NAD+ <=> Pyruvate + NADH + H+ (R00703, EC 1.1.1.27). Catalysed by L-lactate dehydrogenase: AAW31_06870.
* Ethanol <=> Acetaldehyde. Ethanol + NADP+ <=> Acetaldehyde + NADPH + H+ (R00746, EC 1.1.1.2). Catalysed by alcohol/geraniol dehydrogenase (NADP+): AAW31_08575.
* Ethanol <=> Acetaldehyde. Ethanol + NAD+ <=> Acetaldehyde + NADH + H+ (R00754, EC 1.1.1.1). Catalysed by S-(hydroxymethyl)glutathione dehydrogenase / alcohol dehydrogenase: AAW31_04245, AAW31_13545.
* (R)-S-Lactoylglutathione => (R)-Lactate. (R)-S-Lactoylglutathione + H2O <=> Glutathione + (R)-Lactate (R01736, EC 3.1.2.6). Catalysed by hydroxyacylglutathione hydrolase: AAW31_00865.
* (R)-S-Lactoylglutathione <=> Methylglyoxal. (R)-S-Lactoylglutathione <=> Glutathione + Methylglyoxal (R02530, EC 4.4.1.5). Catalysed by lactoylglutathione lyase: AAW31_11970.

Modules complete in this genome:
* CAM (Crassulacean acid metabolism), dark (M00168)
* Pyruvate oxidation, pyruvate => acetyl-CoA (M00307)
